Translation factors in Methanohalobium evestigatum Z-7303

Genome GCF_000196655.1 (Euryarchaeota); 14 of 21 orthologous groups present.

- SUI1, Translation initiation factor 1 (eIF-1/SUI1) (COG0023): METEV_RS10855 (WP_013195559.1, 102 aa)
- Efp, Translation elongation factor P (EF-P)/translation initiation factor 5A (eIF-5A) (COG0231): METEV_RS09045 (WP_013195207.1, 128 aa)
- InfA, Translation initiation factor IF-1 (COG0361): METEV_RS01990 (WP_013193885.1, 109 aa), METEV_RS08675 (WP_013195137.1, 109 aa)
- FusA, Translation elongation factor EF-G, a GTPase (COG0480): METEV_RS03830 (WP_013194243.1, 731 aa)
- InfB, Translation initiation factor IF-2, a GTPase (COG0532): METEV_RS06975 (WP_013194823.1, 590 aa)
- SUI2, Translation initiation factor 2, alpha subunit (eIF-2alpha) (COG1093): METEV_RS09935 (WP_013195376.1, 271 aa)
- GCD2, Translation initiation factor 2B subunit, eIF-2B alpha/beta/delta family (COG1184): METEV_RS11200 (WP_013195626.1, 308 aa)
- eRF1, Peptide chain release factor 1 (eRF1) (COG1503): METEV_RS00035 (WP_013193507.1, 413 aa), METEV_RS03990 (WP_013194275.1, 341 aa), METEV_RS04940 (WP_013194456.1, 383 aa)
- GCD7, Translation initiation factor 2, beta subunit (eIF-2beta)/eIF-5 N-terminal domain (COG1601): METEV_RS02445 (WP_269634949.1, 208 aa)
- TIF6, Translation initiation factor 6 (eIF-6) (COG1976): METEV_RS03620 (WP_013194203.1, 217 aa)
- EFB1, Translation elongation factor EF-1beta (COG2092): METEV_RS01250 (WP_013193747.1, 89 aa)
- SelB, Selenocysteine-specific translation elongation factor SelB (COG3276): METEV_RS00090 (WP_013193518.1, 347 aa)
- TEF1, Translation elongation factor EF-1alpha (GTPase) (COG5256): METEV_RS03825 (WP_013194242.1, 421 aa)
- GCD11, Translation initiation factor 2, gamma subunit (eIF-2gamma, GTPase) (COG5257): METEV_RS02830 (WP_013194045.1, 410 aa)
Not found in this genome: TufA (COG0050), Pth (COG0193), PrfA (COG0216), Tsf (COG0264), InfC (COG0290), PrfB (COG1186), PrfC (COG4108)
